AMP biosynthesis via salvage pathway in Bicyclus anynana

Class: Purine metabolism. Proteins placed by automatic annotation (unreviewed entries).

Sub-pathway: AMP from adenine
Step 1 of 1: adenine phosphoribosyltransferase (EC 2.4.2.7). Genes: LOC112046403 (A0A6J1MW55)
  AMP + diphosphate = 5-phospho-alpha-D-ribose 1-diphosphate + adenine [RHEA:16609]

Sub-pathway: AMP from adenosine
Step 1 of 1: adenosine kinase (EC 2.7.1.20). Genes: LOC112051829 (A0A6J1NNC0)
  adenosine + ATP = AMP + ADP + H(+) [RHEA:20824]
